Pathway: Protein export - Ammonicoccus fulvus
KEGG pathway afuv03060
Organism: Ammonicoccus fulvus (Prokaryotes > Bacteria > Actinomycetota > Ammonicoccus)
Genes are placed on KEGG's reference pathway by orthology. The organism may not use every step.
Class: Genetic Information Processing > Folding, sorting and degradation

The protein export is the active transport of proteins from the cytoplasm to the exterior of the cell, or to the periplasmic compartment in Gram-negative bacteria. The sec dependent pathway is the general protein export system that transports newly synthesized proteins into or across the cell membrane. The translocation channel is formed from a conserved trimeric membrane protein complex, called the Sec61/SecY complex. The twin-arginine translocation (Tat) pathway is another protein transport system that transports folded proteins in bacteria, archaea, and chloroplasts. Many Tat systems comprise three functionally different membrane proteins, TatA, TatB, and TatC, but TatA and TatE seem to have overlapping functions, with TatA having by far the more important role.

## Genes
  secY (AADG42_16590): (GenBank) preprotein translocase subunit SecY [K03076]
  secG (AADG42_13335): (GenBank) preprotein translocase subunit SecG [K03075]
  secD (AADG42_09085): (GenBank) protein translocase subunit SecD [K03072]
  secF (AADG42_09090): (GenBank) protein translocase subunit SecF [K03074]
  yajC (AADG42_09080): (GenBank) preprotein translocase subunit YajC [K03210]
  yidC (AADG42_19175): (GenBank) membrane protein insertase YidC [K03217]
  secA (AADG42_08005): (GenBank) preprotein translocase subunit SecA [K03070; EC 7.4.2.8]
  ffh (AADG42_12635): (GenBank) signal recognition particle protein [K03106; EC 3.6.5.4]
  ffs (AADG42_04230): (GenBank) signal recognition particle sRNA small type [K01983]
  ftsY (AADG42_12645): (GenBank) signal recognition particle-docking protein FtsY [K03110]
  tatA (AADG42_12095): (GenBank) twin-arginine translocase TatA/TatE family subunit [K03116]
  AADG42_14430: Sec-independent protein translocase subunit TatB [K03117]
  tatC (AADG42_12090): (GenBank) twin-arginine translocase subunit TatC [K03118]
  lepB (AADG42_04905): (GenBank) signal peptidase I [K03100; EC 3.4.21.89]
  lepB (AADG42_12545): (GenBank) signal peptidase I [K03100; EC 3.4.21.89]
  lspA (AADG42_13595): (GenBank) signal peptidase II [K03101; EC 3.4.23.36]
